Organism: Putridiphycobacter roseus. Proteins placed by automatic annotation (unreviewed entries).

Sub-pathway: N-formimidoyl-L-glutamate from L-histidine
Step 1 of 3: histidine ammonia-lyase (EC 4.3.1.3). Genes: hutH (DNU06_07690, A0A2W1NF21)
  L-histidine = trans-urocanate + NH4(+) [RHEA:21232]
Step 2 of 3: urocanate hydratase (EC 4.2.1.49). Genes: DNU06_02935 (A0A2W1N6L7)
  4-imidazolone-5-propanoate = trans-urocanate + H2O [RHEA:13101]
Step 3 of 3: imidazolonepropionase (EC 3.5.2.7). Genes: DNU06_12295 (A0A2W1NPR7)
  4-imidazolone-5-propanoate + H2O = N-formimidoyl-L-glutamate [RHEA:23660]

Pathway: L-histidine degradation into L-glutamate (amino-acid degradation) in Putridiphycobacter roseus.
